Organism: Schaedlerella arabinosiphila. Proteins placed by automatic annotation (unreviewed entries).

Sub-pathway: GMP from XMP (L-Gln route)
Step 1 of 1: GMP synthase (glutamine-hydrolyzing) (EC 6.3.5.2). Genes: guaA (EBB54_17700, A0A3R8JPF7)
  XMP + L-glutamine + ATP + H2O = GMP + L-glutamate + AMP + diphosphate + 2 H(+) [RHEA:11680]

Not placed at a step:
Other members. Genes: EBB54_27960 (A0A3R8JTW6)

Pathway: GMP biosynthesis (purine metabolism) in Schaedlerella arabinosiphila.
